L-lysine degradation via saccharopine pathway in Notoacmeibacter marinus

Class: Amino-acid degradation. Proteins placed by automatic annotation (unreviewed entries).

Sub-pathway: glutaryl-CoA from L-lysine
Step 6 of 6: dihydrolipoyllysine-residue succinyltransferase (EC 2.3.1.61). Genes: B7H23_05270 (A0A231V422)
  N(6)-[(R)-dihydrolipoyl]-L-lysyl-[protein] + succinyl-CoA = N(6)-[(R)-S(8)-succinyldihydrolipoyl]-L-lysyl-[protein] + CoA [RHEA:15213]
